# Riboflavin metabolism - Dialister sp. UW_FK_DIAL1_1
KEGG pathway diu00740
Organism: Dialister sp. UW_FK_DIAL1_1 (Prokaryotes > Bacteria > other Bacillota > Dialister)
Derived from the reference map by orthology, which does not show that the pathway is active here.
Only part of this genome's gene assignments is listed here.
Class: Metabolism > Metabolism of cofactors and vitamins

## Riboflavin biosynthesis, plants and bacteria, GTP => riboflavin/FMN/FAD (module M00125, partly present)
1) GTP => 2,5-Diamino-6-(5-phospho-D-ribosylamino)pyrimidin-4(3H)-one. GTP + 4 H2O <=> Formate + 2,5-Diamino-6-(5-phospho-D-ribosylamino)pyrimidin-4(3H)-one + 2 Orthophosphate (R00425, EC 3.5.4.25). Catalysed by 3,4-dihydroxy 2-butanone 4-phosphate synthase / GTP cyclohydrolase II: ACFWUL_07330.
2) 2,5-Diamino-6-(5-phospho-D-ribosylamino)pyrimidin-4(3H)-one => 5-Amino-6-(5'-phosphoribosylamino)uracil. 2,5-Diamino-6-(5-phospho-D-ribosylamino)pyrimidin-4(3H)-one + H2O <=> 5-Amino-6-(5'-phosphoribosylamino)uracil + Ammonia (R03459, EC 3.5.4.26). Catalysed by diaminohydroxyphosphoribosylaminopyrimidine deaminase / 5-amino-6-(5-phosphoribosylamino)uracil reductase: ribD (ACFWUL_07340).
3) 5-Amino-6-(5'-phosphoribosylamino)uracil => 5-Amino-6-(5'-phospho-D-ribitylamino)uracil. 5-Amino-6-(5'-phospho-D-ribitylamino)uracil + NADP+ <=> 5-Amino-6-(5'-phosphoribosylamino)uracil + NADPH + H+ (R03458, EC 1.1.1.193). Catalysed by diaminohydroxyphosphoribosylaminopyrimidine deaminase / 5-amino-6-(5-phosphoribosylamino)uracil reductase: ribD.
4) 5-Amino-6-(5'-phospho-D-ribitylamino)uracil => 5-Amino-6-(1-D-ribitylamino)uracil. Reaction R07280.
5) New starting compound: D-Ribulose 5-phosphate => L-3,4-Dihydroxybutan-2-one 4-phosphate. D-Ribulose 5-phosphate <=> L-3,4-Dihydroxybutan-2-one 4-phosphate + Formate (R07281, EC 4.1.99.12). Catalysed by 3,4-dihydroxy 2-butanone 4-phosphate synthase / GTP cyclohydrolase II: ACFWUL_07330.
6) 5-Amino-6-(1-D-ribitylamino)uracil + L-3,4-Dihydroxybutan-2-one 4-phosphate => 6,7-Dimethyl-8-(D-ribityl)lumazine. 5-Amino-6-(1-D-ribitylamino)uracil + L-3,4-Dihydroxybutan-2-one 4-phosphate <=> 6,7-Dimethyl-8-(D-ribityl)lumazine + 2 H2O + Orthophosphate (R04457, EC 2.5.1.78). Catalysed by 6,7-dimethyl-8-ribityllumazine synthase: ribE (ACFWUL_07325).
7) 6,7-Dimethyl-8-(D-ribityl)lumazine => Riboflavin. 2 6,7-Dimethyl-8-(D-ribityl)lumazine <=> Riboflavin + 5-Amino-6-(1-D-ribitylamino)uracil (R00066, EC 2.5.1.9). Catalysed by riboflavin synthase: ribE (ACFWUL_07335).
8) Riboflavin => FMN. Reaction R00549.
9) FMN => FAD. Reaction R00161.

## Further reactions
* Dimethylallyl diphosphate => Dimethylallyl phosphate. Dimethylallyl diphosphate + H2O <=> Dimethylallyl phosphate + Orthophosphate (R12896, EC 3.6.1.-). Catalysed by ADP-ribose diphosphatase: ACFWUL_04155.
